Organism: Pyrenophora seminiperda CCB06. Proteins placed by automatic annotation (unreviewed entries).

Sub-pathway: isopentenyl diphosphate from (R)-mevalonate
Step 1 of 3: mevalonate kinase (EC 2.7.1.36). Genes: GMOD_00006954 (A0A3M7MC46)
  (R)-mevalonate + ATP = (R)-5-phosphomevalonate + ADP + H(+) [RHEA:17065]
Step 3 of 3: diphosphomevalonate decarboxylase (EC 4.1.1.33). Genes: GMOD_00005128 (A0A3M7LUZ5)
  (R)-5-diphosphomevalonate + ATP = isopentenyl diphosphate + ADP + CO2 + phosphate [RHEA:23732]

Not placed at a step:
Other members. Genes: GMOD_00010086 (A0A3M7LZW4), GMOD_00000544 (A0A3M7M7I2)

Pathway: isopentenyl diphosphate biosynthesis via mevalonate pathway (isoprenoid biosynthesis) in Pyrenophora seminiperda CCB06.
